One subsystem of EMBL GEMs Micromonospora echinospora DSM 43816, a genome-scale metabolic model of Micromonospora echinospora DSM 43816: 135 reactions and 22 genes.
The model file names no subsystems; reactions are grouped by the subsystem or pathway that their identifiers have in BiGG, VMH, KEGG or MetaCyc, so a group may be only a fragment of its pathway.

1. 2-acyl-glycerophospho-ethanolamine acyltransferase (n-C14:1)
   2-Acyl-sn-glycero-3-phosphoethanolamine (n-C14:1) + ATP + Tetradecenoate (n-C14:1) => AMP + Phosphatidylethanolamine (ditetradec-7-enoyl, n-C14:1) + Diphosphate  (cytosol)
   Genes: WP_088983747.1 or WP_088985649.1

2. 2-acyl-glycerophospho-ethanolamine acyltransferase (n-C16:0), EC 2.3.1.40
   2-Acyl-sn-glycero-3-phosphoethanolamine (n-C16:0) + ATP + Hexadecanoate (n-C16:0) => AMP + Phosphatidylethanolamine (dihexadecanoyl, n-C16:0) + Diphosphate  (cytosol)
   Genes: WP_088983747.1 or WP_088985649.1

3. 2-acyl-glycerophospho-ethanolamine acyltransferase (n-C16:1)
   2-Acyl-sn-glycero-3-phosphoethanolamine (n-C16:1) + ATP + Hexadecenoate (n-C16:1) => AMP + Phosphatidylethanolamine (dihexadec-9enoyl, n-C16:1) + Diphosphate  (cytosol)
   Genes: WP_088983747.1 or WP_088985649.1

4. 2-acyl-glycerophospho-ethanolamine acyltransferase (n-C18:0), EC 2.3.1.40
   2-Acyl-sn-glycero-3-phosphoethanolamine (n-C18:0) + ATP + Octadecanoate (n-C18:0) => AMP + Phosphatidylethanolamine (dioctadecanoyl, n-C18:0) + Diphosphate  (cytosol)
   Genes: WP_088983747.1 or WP_088985649.1

5. 2-acyl-glycerophospho-ethanolamine acyltransferase (n-C18:1)
   2-Acyl-sn-glycero-3-phosphoethanolamine (n-C18:1) + ATP + Octadecenoate (n-C18:1) => AMP + Phosphatidylethanolamine (dioctadec-11-enoyl, n-C18:1) + Diphosphate  (cytosol)
   Genes: WP_088983747.1 or WP_088985649.1

6. 2-acyl-glycerophospho-glycerol acyltransferase (n-C12:0)
   2-Acyl-sn-glycero-3-phosphoglycerol (n-C12:0) + ATP + Dodecanoate (n-C12:0) => AMP + Phosphatidylglycerol (didodecanoyl, n-C12:0) + Diphosphate  (cytosol)
   Genes: WP_088983747.1 or WP_088985649.1

7. 2-acyl-glycerophospho-glycerol acyltransferase (n-C14:0)
   2-Acyl-sn-glycero-3-phosphoglycerol (n-C14:0) + ATP + Tetradecanoate (n-C14:0) => AMP + Phosphatidylglycerol (ditetradecanoyl, n-C14:0) + Diphosphate  (cytosol)
   Genes: WP_088983747.1 or WP_088985649.1

8. 2-acyl-glycerophospho-glycerol acyltransferase (n-C16:0)
   2-Acyl-sn-glycero-3-phosphoglycerol (n-C16:0) + ATP + Hexadecanoate (n-C16:0) => AMP + Phosphatidylglycerol (dihexadecanoyl, n-C16:0) + Diphosphate  (cytosol)
   Genes: WP_088983747.1 or WP_088985649.1

9. 2-acyl-glycerophospho-glycerol acyltransferase (n-C16:1)
   2-Acyl-sn-glycero-3-phosphoglycerol (n-C16:1) + ATP + Hexadecenoate (n-C16:1) => AMP + Phosphatidylglycerol (dihexadec-9-enoyl, n-C16:1) + Diphosphate  (cytosol)
   Genes: WP_088983747.1 or WP_088985649.1

10. 2-acyl-glycerophospho-glycerol acyltransferase (n-C18:0)
   2-Acyl-sn-glycero-3-phosphoglycerol (n-C18:0) + ATP + Octadecanoate (n-C18:0) => AMP + Phosphatidylglycerol (dioctadecanoyl, n-C18:0) + Diphosphate  (cytosol)
   Genes: WP_088983747.1 or WP_088985649.1

11. 2-acyl-glycerophospho-glycerol acyltransferase (n-C18:1)
   2-Acyl-sn-glycero-3-phosphoglycerol (n-C18:1) + ATP + Octadecenoate (n-C18:1) => AMP + Phosphatidylglycerol (dioctadec-11-enoyl, n-C18:1) + Diphosphate  (cytosol)
   Genes: WP_088983747.1 or WP_088985649.1

12. Acyl-(acyl carrier protein):phosphate acyltransferase (C12:0)
   Dodecanoyl-ACP (n-C12:0ACP) + H+ + Phosphate => Acyl carrier protein + Dodecanoly-phosphate (n-C12:0)  (cytosol)
   Genes: WP_088980216.1

13. Acyl-phosphate:glycerol-3-phosphate acyltransferase (C12:0)
   Dodecanoly-phosphate (n-C12:0) + Glycerol 3-phosphate => 1-dodecanoyl-sn-glycerol 3-phosphate + H+ + Phosphate  (cytosol)

14. 1-tetradecanoyl-sn-glycerol 3-phosphate O-acyltransferase (n-C12:0), EC 2.3.1.51
   1-dodecanoyl-sn-glycerol 3-phosphate + Dodecanoyl-ACP (n-C12:0ACP) => Acyl carrier protein + 1,2-didodecanoyl-sn-glycerol 3-phosphate  (cytosol)
   Genes: WP_088983930.1

15. CDP-diacylglycerol synthetase (n-C12:0), EC 2.7.7.41
   CTP + H+ + 1,2-didodecanoyl-sn-glycerol 3-phosphate => CDP-1,2-didodecanoylglycerol + Diphosphate  (cytosol)
   Genes: WP_088985229.1

16. Phosphatidylglycerol synthase (n-C12:0), EC 2.7.8.5
   CDP-1,2-didodecanoylglycerol + Glycerol 3-phosphate => CMP + H+ + Phosphatidylglycerophosphate (didodecanoyl, n-C12:0)  (cytosol)
   Genes: WP_088982863.1

17. Phosphatidylglycerol phosphate phosphatase (n-C14:0), EC 3.1.3.27
   H2O + Phosphatidylglycerophosphate (didodecanoyl, n-C12:0) => Phosphatidylglycerol (didodecanoyl, n-C12:0) + Phosphate  (cytosol)
   Genes: WP_088982711.1

18. Phosphatidylserine syntase (n-C12:0), EC 2.7.8.8
   CDP-1,2-didodecanoylglycerol + L-Serine => CMP + H+ + Phosphatidylserine (didodecanoyl, n-C12:0)  (cytosol)
   Genes: WP_088985532.1

19. Phosphatidylserine decarboxylase (n-C12:0), EC 4.1.1.65
   H+ + Phosphatidylserine (didodecanoyl, n-C12:0) => CO2 + Phosphatidylethanolamine (didodecanoyl, n-C12:0)  (cytosol)
   Genes: WP_088982132.1

20. Phosphatidate phosphatase (n-C12:0)
   H2O + 1,2-didodecanoyl-sn-glycerol 3-phosphate => 1,2-Diacyl-sn-glycerol (didodecanoyl, n-C12:0) + Phosphate  (cytosol)
   Genes: WP_088982711.1

21. Diacylglycerol kinase (n-C12:0)
   1,2-Diacyl-sn-glycerol (didodecanoyl, n-C12:0) + ATP => ADP + H+ + 1,2-didodecanoyl-sn-glycerol 3-phosphate  (cytosol)
   Genes: WP_088982263.1

22. Acyl-(acyl carrier protein):phosphate acyltransferase (C14:0)
   H+ + Myristoyl-ACP (n-C14:0ACP) + Phosphate => Acyl carrier protein + Tetradecanoyl-phosphate (n-C14:0)  (cytosol)
   Genes: WP_088980216.1

23. Acyl-phosphate:glycerol-3-phosphate acyltransferase (C14:0)
   Glycerol 3-phosphate + Tetradecanoyl-phosphate (n-C14:0) => 1-tetradecanoyl-sn-glycerol 3-phosphate + H+ + Phosphate  (cytosol)

24. 1-tetradecanoyl-sn-glycerol 3-phosphate O-acyltransferase (n-C14:0), EC 2.3.1.51
   1-tetradecanoyl-sn-glycerol 3-phosphate + Myristoyl-ACP (n-C14:0ACP) => Acyl carrier protein + 1,2-ditetradecanoyl-sn-glycerol 3-phosphate  (cytosol)
   Genes: WP_088983930.1

25. CDP-diacylglycerol synthetase (n-C14:0), EC 2.7.7.41
   CTP + H+ + 1,2-ditetradecanoyl-sn-glycerol 3-phosphate => CDP-1,2-ditetradecanoylglycerol + Diphosphate  (cytosol)
   Genes: WP_088985229.1

26. Phosphatidylglycerol synthase (n-C14:0)
   CDP-1,2-ditetradecanoylglycerol + Glycerol 3-phosphate => CMP + H+ + Phosphatidylglycerophosphate (ditetradecanoyl, n-C14:0)  (cytosol)
   Genes: WP_088982863.1

27. Phosphatidylglycerol phosphate phosphatase (n-C14:0)
   H2O + Phosphatidylglycerophosphate (ditetradecanoyl, n-C14:0) => Phosphatidylglycerol (ditetradecanoyl, n-C14:0) + Phosphate  (cytosol)
   Genes: WP_088982711.1

28. Phosphatidylserine syntase (n-C14:0)
   CDP-1,2-ditetradecanoylglycerol + L-Serine => CMP + H+ + Phosphatidylserine (ditetradecanoyl, n-C14:0)  (cytosol)
   Genes: WP_088985532.1

29. Phosphatidylserine decarboxylase (n-C14:0)
   H+ + Phosphatidylserine (ditetradecanoyl, n-C14:0) => CO2 + Phosphatidylethanolamine (ditetradecanoyl, n-C14:0)  (cytosol)
   Genes: WP_088982132.1

30. Phosphatidate phosphatase (n-C14:0)
   H2O + 1,2-ditetradecanoyl-sn-glycerol 3-phosphate => 1,2-Diacyl-sn-glycerol (ditetradecanoyl, n-C14:0) + Phosphate  (cytosol)
   Genes: WP_088982711.1

31. Diacylglycerol kinase (n-C14:0)
   1,2-Diacyl-sn-glycerol (ditetradecanoyl, n-C14:0) + ATP => ADP + H+ + 1,2-ditetradecanoyl-sn-glycerol 3-phosphate  (cytosol)
   Genes: WP_088982263.1

32. Acyl-(acyl carrier protein):phosphate acyltransferase (C14:1)
   H+ + Phosphate + Cis-tetradec-7-enoyl-[acyl-carrier protein] (n-C14:1) => Acyl carrier protein + Tetradecanoyl-phosphate (n-C14:1)  (cytosol)
   Genes: WP_088980216.1

33. Acyl-phosphate:glycerol-3-phosphate acyltransferase (C14:1)
   Glycerol 3-phosphate + Tetradecanoyl-phosphate (n-C14:1) => 1-tetradec-7-enoyl-sn-glycerol 3-phosphate + H+ + Phosphate  (cytosol)

34. 1-tetradec-7-enoyl-sn-glycerol 3-phosphate O-acyltransferase (n-C14:1), EC 2.3.1.51
   1-tetradec-7-enoyl-sn-glycerol 3-phosphate + Cis-tetradec-7-enoyl-[acyl-carrier protein] (n-C14:1) => Acyl carrier protein + 1,2-ditetradec-7-enoyl-sn-glycerol 3-phosphate  (cytosol)
   Genes: WP_088983930.1

35. CDP-diacylglycerol synthetase (n-C14:1), EC 2.7.7.41
   CTP + H+ + 1,2-ditetradec-7-enoyl-sn-glycerol 3-phosphate => CDP-1,2-ditetradec-7-enoylglycerol + Diphosphate  (cytosol)

36. Phosphatidylglycerol synthase (n-C14:1)
   CDP-1,2-ditetradec-7-enoylglycerol + Glycerol 3-phosphate => CMP + H+ + Phosphatidylglycerophosphate (ditetradec-7-enoyl, n-C14:1)  (cytosol)
   Genes: WP_088982863.1

37. Phosphatidylglycerol phosphate phosphatase (n-C14:1)
   H2O + Phosphatidylglycerophosphate (ditetradec-7-enoyl, n-C14:1) => Phosphatidylglycerol (ditetradec-7-enoyl, n-C14:1) + Phosphate  (cytosol)
   Genes: WP_088982711.1

38. Phosphatidate phosphatase (n-C14:1)
   H2O + 1,2-ditetradec-7-enoyl-sn-glycerol 3-phosphate => 1,2-Diacyl-sn-glycerol (ditetradec-7-enoyl, n-C14:1) + Phosphate  (cytosol)
   Genes: WP_088982711.1

39. Diacylglycerol kinase (n-C14:1)
   1,2-Diacyl-sn-glycerol (ditetradec-7-enoyl, n-C14:1) + ATP => ADP + H+ + 1,2-ditetradec-7-enoyl-sn-glycerol 3-phosphate  (cytosol)
   Genes: WP_088982263.1

40. Acyl-(acyl carrier protein):phosphate acyltransferase (C16:0)
   H+ + Palmitoyl-ACP (n-C16:0ACP) + Phosphate => Acyl carrier protein + Hexadecanoyl-phosphate (n-C16:0)  (cytosol)
   Genes: WP_088980216.1

41. Acyl-phosphate:glycerol-3-phosphate acyltransferase (C16:0)
   Glycerol 3-phosphate + Hexadecanoyl-phosphate (n-C16:0) => 1-hexadecanoyl-sn-glycerol 3-phosphate + H+ + Phosphate  (cytosol)

42. 1-hexadecanoyl-sn-glycerol 3-phosphate O-acyltransferase (n-C16:0), EC 2.3.1.51
   1-hexadecanoyl-sn-glycerol 3-phosphate + Palmitoyl-ACP (n-C16:0ACP) => Acyl carrier protein + 1,2-dihexadecanoyl-sn-glycerol 3-phosphate  (cytosol)
   Genes: WP_088982279.1 or WP_088982841.1 or WP_088983930.1 or WP_088985501.1

43. CDP-diacylglycerol synthetase (n-C16:0), EC 2.7.7.41
   CTP + H+ + 1,2-dihexadecanoyl-sn-glycerol 3-phosphate => CDP-1,2-dihexadecanoylglycerol + Diphosphate  (cytosol)
   Genes: WP_088980175.1 or WP_088985229.1

44. Phosphatidylglycerol synthase (n-C16:0), EC 2.7.8.5
   CDP-1,2-dihexadecanoylglycerol + Glycerol 3-phosphate => CMP + H+ + Phosphatidylglycerophosphate (dihexadecanoyl, n-C16:0)  (cytosol)
   Genes: WP_088980120.1 or WP_088982863.1 or WP_088985840.1

45. Phosphatidylglycerol phosphate phosphatase (n-C16:0), EC 3.1.3.27
   H2O + Phosphatidylglycerophosphate (dihexadecanoyl, n-C16:0) => Phosphatidylglycerol (dihexadecanoyl, n-C16:0) + Phosphate  (cytosol)
   Genes: WP_088982711.1

46. Phosphatidylserine syntase (n-C16:0), EC 2.7.8.8
   CDP-1,2-dihexadecanoylglycerol + L-Serine => CMP + H+ + Phosphatidylserine (dihexadecanoyl, n-C16:0)  (cytosol)
   Genes: WP_088985532.1

47. Phosphatidylserine decarboxylase (n-C16:0), EC 4.1.1.65
   H+ + Phosphatidylserine (dihexadecanoyl, n-C16:0) => CO2 + Phosphatidylethanolamine (dihexadecanoyl, n-C16:0)  (cytosol)
   Genes: WP_088982132.1

48. Phosphatidate phosphatase (n-C16:0), EC 3.1.3.4
   H2O + 1,2-dihexadecanoyl-sn-glycerol 3-phosphate => 1,2-Diacyl-sn-glycerol (dihexadecanoyl, n-C16:0) + Phosphate  (cytosol)
   Genes: WP_088982711.1

49. Diacylglycerol kinase (n-C16:0), EC 2.7.1.107
   1,2-Diacyl-sn-glycerol (dihexadecanoyl, n-C16:0) + ATP => ADP + H+ + 1,2-dihexadecanoyl-sn-glycerol 3-phosphate  (cytosol)
   Genes: WP_088982263.1

50. Acyl-(acyl carrier protein):phosphate acyltransferase (C16:1)
   H+ + Cis-hexadec-9-enoyl-[acyl-carrier protein] (n-C16:1) + Phosphate => Acyl carrier protein + Hexadecanoyl-phosphate (n-C16:1)  (cytosol)
   Genes: WP_088980216.1

51. Acyl-phosphate:glycerol-3-phosphate acyltransferase (C16:1)
   Glycerol 3-phosphate + Hexadecanoyl-phosphate (n-C16:1) => 1-hexadec-9-enoyl-sn-glycerol 3-phosphate + H+ + Phosphate  (cytosol)

52. 1-hexadec-7-enoyl-sn-glycerol 3-phosphate O-acyltransferase (n-C16:1), EC 2.3.1.51
   1-hexadec-9-enoyl-sn-glycerol 3-phosphate + Cis-hexadec-9-enoyl-[acyl-carrier protein] (n-C16:1) => Acyl carrier protein + 1,2-dihexadec-9-enoyl-sn-glycerol 3-phosphate  (cytosol)
   Genes: WP_088983930.1 or WP_088985501.1

53. CDP-diacylglycerol synthetase (n-C16:1), EC 2.7.7.41
   CTP + H+ + 1,2-dihexadec-9-enoyl-sn-glycerol 3-phosphate => CDP-1,2-dihexadec-9-enoylglycerol + Diphosphate  (cytosol)
   Genes: WP_088985229.1

54. Phosphatidylglycerol synthase (n-C16:1), EC 2.7.8.5
   CDP-1,2-dihexadec-9-enoylglycerol + Glycerol 3-phosphate => CMP + H+ + Phosphatidylglycerophosphate (dihexadec-9-enoyl, n-C16:1)  (cytosol)
   Genes: WP_088982863.1

55. Phosphatidylglycerol phosphate phosphatase (n-C16:1), EC 3.1.3.27
   H2O + Phosphatidylglycerophosphate (dihexadec-9-enoyl, n-C16:1) => Phosphatidylglycerol (dihexadec-9-enoyl, n-C16:1) + Phosphate  (cytosol)
   Genes: WP_088982711.1

56. Phosphatidylserine syntase (n-C16:1), EC 2.7.8.8
   CDP-1,2-dihexadec-9-enoylglycerol + L-Serine => CMP + H+ + Phosphatidylserine (dihexadec-9-enoyl, n-C16:1)  (cytosol)
   Genes: WP_088985532.1

57. Phosphatidylserine decarboxylase (n-C16:1), EC 4.1.1.65
   H+ + Phosphatidylserine (dihexadec-9-enoyl, n-C16:1) => CO2 + Phosphatidylethanolamine (dihexadec-9enoyl, n-C16:1)  (cytosol)
   Genes: WP_088982132.1

58. Phosphatidate phosphatase (n-C16:1)
   H2O + 1,2-dihexadec-9-enoyl-sn-glycerol 3-phosphate => 1,2-Diacyl-sn-glycerol (dihexadec-9-enoyl, n-C16:1) + Phosphate  (cytosol)
   Genes: WP_088982711.1

59. Diacylglycerol kinase (n-C16:1)
   1,2-Diacyl-sn-glycerol (dihexadec-9-enoyl, n-C16:1) + ATP => ADP + H+ + 1,2-dihexadec-9-enoyl-sn-glycerol 3-phosphate  (cytosol)
   Genes: WP_088982263.1

60. Acyl-(acyl carrier protein):phosphate acyltransferase (C18:0)
   H+ + Octadecanoyl-ACP (n-C18:0ACP) + Phosphate => Acyl carrier protein + Octadecanoyl-phosphate (n-C18:0)  (cytosol)
   Genes: WP_088980216.1

61. Acyl-phosphate:glycerol-3-phosphate acyltransferase (C18:0)
   Glycerol 3-phosphate + Octadecanoyl-phosphate (n-C18:0) => 1-octadecanoyl-sn-glycerol 3-phosphate + H+ + Phosphate  (cytosol)

62. 1-octadecanoyl-sn-glycerol 3-phosphate O-acyltransferase (n-C18:0), EC 2.3.1.51
   1-octadecanoyl-sn-glycerol 3-phosphate + Octadecanoyl-ACP (n-C18:0ACP) => Acyl carrier protein + 1,2-dioctadecanoyl-sn-glycerol 3-phosphate  (cytosol)
   Genes: WP_088983930.1 or WP_088985501.1

63. CDP-diacylglycerol synthetase (n-C18:0), EC 2.7.7.41
   CTP + H+ + 1,2-dioctadecanoyl-sn-glycerol 3-phosphate => CDP-1,2-dioctadecanoylglycerol + Diphosphate  (cytosol)
   Genes: WP_088985229.1

64. Phosphatidylglycerol synthase (n-C18:0), EC 2.7.8.5
   CDP-1,2-dioctadecanoylglycerol + Glycerol 3-phosphate => CMP + H+ + Phosphatidylglycerophosphate (dioctadecanoyl, n-C18:0)  (cytosol)
   Genes: WP_088982863.1

65. Phosphatidylglycerol phosphate phosphatase (n-C18:0), EC 3.1.3.27
   H2O + Phosphatidylglycerophosphate (dioctadecanoyl, n-C18:0) => Phosphatidylglycerol (dioctadecanoyl, n-C18:0) + Phosphate  (cytosol)
   Genes: WP_088982711.1

66. Phosphatidylserine syntase (n-C18:0), EC 2.7.8.8
   CDP-1,2-dioctadecanoylglycerol + L-Serine => CMP + H+ + Phosphatidylserine (dioctadecanoyl, n-C18:0)  (cytosol)
   Genes: WP_088985532.1

67. Phosphatidylserine decarboxylase (n-C18:0), EC 4.1.1.65
   H+ + Phosphatidylserine (dioctadecanoyl, n-C18:0) => CO2 + Phosphatidylethanolamine (dioctadecanoyl, n-C18:0)  (cytosol)
   Genes: WP_088982132.1

68. Phosphatidate phosphatase (n-C18:0)
   H2O + 1,2-dioctadecanoyl-sn-glycerol 3-phosphate => 1,2-Diacyl-sn-glycerol (dioctadecanoyl, n-C18:0) + Phosphate  (cytosol)
   Genes: WP_088982711.1

69. Diacylglycerol kinase (n-C18:0)
   1,2-Diacyl-sn-glycerol (dioctadecanoyl, n-C18:0) + ATP => ADP + H+ + 1,2-dioctadecanoyl-sn-glycerol 3-phosphate  (cytosol)
   Genes: WP_088982263.1

70. Acyl-(acyl carrier protein):phosphate acyltransferase (C18:1)
   H+ + Cis-octadec-11-enoyl-[acyl-carrier protein] (n-C18:1) + Phosphate => Acyl carrier protein + Octadecanoyl-phosphate (n-C18:1)  (cytosol)
   Genes: WP_088980216.1

71. Acyl-phosphate:glycerol-3-phosphate acyltransferase (C18:1)
   Glycerol 3-phosphate + Octadecanoyl-phosphate (n-C18:1) => 1-octadec-11-enoyl-sn-glycerol 3-phosphate + H+ + Phosphate  (cytosol)

72. 1-octadec-7-enoyl-sn-glycerol 3-phosphate O-acyltransferase (n-C18:1), EC 2.3.1.51
   1-octadec-11-enoyl-sn-glycerol 3-phosphate + Cis-octadec-11-enoyl-[acyl-carrier protein] (n-C18:1) => Acyl carrier protein + 1,2-dioctadec-11-enoyl-sn-glycerol 3-phosphate  (cytosol)
   Genes: WP_088983930.1 or WP_088985501.1

73. CDP-diacylglycerol synthetase (n-C18:1), EC 2.7.7.41
   CTP + H+ + 1,2-dioctadec-11-enoyl-sn-glycerol 3-phosphate => CDP-1,2-dioctadec-11-enoylglycerol + Diphosphate  (cytosol)
   Genes: WP_088985229.1

74. Phosphatidylglycerol synthase (n-C18:1), EC 2.7.8.5
   CDP-1,2-dioctadec-11-enoylglycerol + Glycerol 3-phosphate => CMP + H+ + Phosphatidylglycerophosphate (dioctadec-11-enoyl, n-C18:1)  (cytosol)
   Genes: WP_088982863.1

75. Phosphatidylglycerol phosphate phosphatase (n-C18:1), EC 3.1.3.27
   H2O + Phosphatidylglycerophosphate (dioctadec-11-enoyl, n-C18:1) => Phosphatidylglycerol (dioctadec-11-enoyl, n-C18:1) + Phosphate  (cytosol)
   Genes: WP_088982711.1

76. Phosphatidylserine syntase (n-C18:1), EC 2.7.8.8
   CDP-1,2-dioctadec-11-enoylglycerol + L-Serine => CMP + H+ + Phosphatidylserine (dioctadec-11-enoyl, n-C18:1)  (cytosol)
   Genes: WP_088985532.1

77. Phosphatidylserine decarboxylase (n-C18:1), EC 4.1.1.65
   H+ + Phosphatidylserine (dioctadec-11-enoyl, n-C18:1) => CO2 + Phosphatidylethanolamine (dioctadec-11-enoyl, n-C18:1)  (cytosol)
   Genes: WP_088982132.1

78. Phosphatidate phosphatase (n-C18:1)
   H2O + 1,2-dioctadec-11-enoyl-sn-glycerol 3-phosphate => 1,2-Diacyl-sn-glycerol (dioctadec-11-enoyl, n-C18:1) + Phosphate  (cytosol)
   Genes: WP_088982711.1

79. Diacylglycerol kinase (n-C18:1)
   1,2-Diacyl-sn-glycerol (dioctadec-11-enoyl, n-C18:1) + ATP => ADP + H+ + 1,2-dioctadec-11-enoyl-sn-glycerol 3-phosphate  (cytosol)
   Genes: WP_088982263.1

80. Aldose reductase (acetol)
   Acetol + H+ + NADH => (R)-Propane-1,2-diol + NAD+  (cytosol)

81. Glycerophosphodiester phosphodiesterase (Glycerophosphoethanolamine), EC 3.1.4.46
   Sn-Glycero-3-phosphoethanolamine + H2O => Ethanolamine + Glycerol 3-phosphate + H+  (cytosol)
   Genes: WP_088981438.1 or WP_088981980.1 or WP_088982601.1 or WP_088985845.1

82. Glycerol-3-phosphate dehydrogenase (NAD), EC 1.1.1.94
   Glycerol 3-phosphate + NAD+ <=> Dihydroxyacetone phosphate + H+ + NADH  (cytosol)
   Genes: WP_088980235.1 or WP_088985490.1

83. Glycerophosphodiester phosphodiesterase (Glycerophosphoglycerol), EC 3.1.4.46
   Glycerophosphoglycerol + H2O => Glycerol + Glycerol 3-phosphate + H+  (cytosol)
   Genes: WP_088982601.1

84. Phosphatidylglycerol phosphate phosphatase (periplasm, n-C14:0), EC 3.1.3.27
   H2O + Phosphatidylglycerophosphate (didodecanoyl, n-C12:0) => Phosphatidylglycerol (didodecanoyl, n-C12:0) + Phosphate  (periplasm)
   Genes: WP_088982711.1

85. Cardiolipin synthase (periplasmic, n-C12:0)
   2 Phosphatidylglycerol (didodecanoyl, n-C12:0) <=> Cardiolipin (tetradodecanoyl, n-C12:0) + Glycerol  (periplasm)

86. Cardiolipin hydrolase (periplasm, n-C12:0)
   Cardiolipin (tetradodecanoyl, n-C12:0) + H2O => H+ + 1,2-didodecanoyl-sn-glycerol 3-phosphate + Phosphatidylglycerol (didodecanoyl, n-C12:0)  (periplasm)

87. Phosphatidate phosphatase (periplasmic, n-C12:0)
   H2O + 1,2-didodecanoyl-sn-glycerol 3-phosphate => 1,2-Diacyl-sn-glycerol (didodecanoyl, n-C12:0) + Phosphate  (periplasm)
   Genes: WP_088982711.1

88. Phospholipase A1 (phosphatidylglycerol, n-C12:0) (periplasm)
   H2O + Phosphatidylglycerol (didodecanoyl, n-C12:0) => 2-Acyl-sn-glycero-3-phosphoglycerol (n-C12:0) + Dodecanoate (n-C12:0) + H+  (periplasm)

89. Cardiolipin synthase (periplasmic, n-C14:0)
   2 Phosphatidylglycerol (ditetradecanoyl, n-C14:0) <=> Cardiolipin (tetratetradecanoyl, n-C14:0) + Glycerol  (periplasm)

90. Cardiolipin hydrolase (periplasm, n-C14:0)
   Cardiolipin (tetratetradecanoyl, n-C14:0) + H2O => H+ + 1,2-ditetradecanoyl-sn-glycerol 3-phosphate + Phosphatidylglycerol (ditetradecanoyl, n-C14:0)  (periplasm)

91. Phosphatidate phosphatase (periplasmic, n-C14:0)
   H2O + 1,2-ditetradecanoyl-sn-glycerol 3-phosphate => 1,2-Diacyl-sn-glycerol (ditetradecanoyl, n-C14:0) + Phosphate  (periplasm)
   Genes: WP_088982711.1

92. Phospholipase A1 (phosphatidylglycerol, n-C14:0) (periplasm)
   H2O + Phosphatidylglycerol (ditetradecanoyl, n-C14:0) => 2-Acyl-sn-glycero-3-phosphoglycerol (n-C14:0) + H+ + Tetradecanoate (n-C14:0)  (periplasm)

93. Cardiolipin synthase (periplasmic, n-C14:1)
   2 Phosphatidylglycerol (ditetradec-7-enoyl, n-C14:1) <=> Cardiolipin (tetratetradec-7-enoyl, n-C14:1) + Glycerol  (periplasm)

94. Cardiolipin hydrolase (periplasm, n-C14:1)
   Cardiolipin (tetratetradec-7-enoyl, n-C14:1) + H2O => H+ + 1,2-ditetradec-7-enoyl-sn-glycerol 3-phosphate + Phosphatidylglycerol (ditetradec-7-enoyl, n-C14:1)  (periplasm)

95. Phosphatidate phosphatase (periplasmic, n-C14:1)
   H2O + 1,2-ditetradec-7-enoyl-sn-glycerol 3-phosphate => 1,2-Diacyl-sn-glycerol (ditetradec-7-enoyl, n-C14:1) + Phosphate  (periplasm)
   Genes: WP_088982711.1

96. Phospholipase A2 (phosphatidylglycerol, n-C14:1) (periplasm)
   H2O + Phosphatidylglycerol (ditetradec-7-enoyl, n-C14:1) => 1-Acyl-sn-glycero-3-phosphoglycerol (n-C14:1) + H+ + Tetradecenoate (n-C14:1)  (periplasm)

97. Lysophospholipase L1 (2-acylglycerophosphoglycerol, n-C14:1) (periplasm)
   1-Acyl-sn-glycero-3-phosphoglycerol (n-C14:1) + H2O => Glycerophosphoglycerol + H+ + Tetradecenoate (n-C14:1)  (periplasm)

98. Cardiolipin synthase (periplasmic, n-C16:0)
   2 Phosphatidylglycerol (dihexadecanoyl, n-C16:0) <=> Cardiolipin (tetrahexadecanoyl, n-C16:0) + Glycerol  (periplasm)

99. Cardiolipin hydrolase (periplasm, n-C16:0)
   Cardiolipin (tetrahexadecanoyl, n-C16:0) + H2O => H+ + 1,2-dihexadecanoyl-sn-glycerol 3-phosphate + Phosphatidylglycerol (dihexadecanoyl, n-C16:0)  (periplasm)

100. Phosphatidate phosphatase (periplasmic, n-C16:0), EC 3.1.3.4
   H2O + 1,2-dihexadecanoyl-sn-glycerol 3-phosphate => 1,2-Diacyl-sn-glycerol (dihexadecanoyl, n-C16:0) + Phosphate  (periplasm)
   Genes: WP_088982711.1

101. Phospholipase A1 (phosphatidylglycerol, n-C16:0) (periplasm)
   H2O + Phosphatidylglycerol (dihexadecanoyl, n-C16:0) => 2-Acyl-sn-glycero-3-phosphoglycerol (n-C16:0) + H+ + Hexadecanoate (n-C16:0)  (periplasm)

102. Cardiolipin synthase (periplasmic, n-C16:1)
   2 Phosphatidylglycerol (dihexadec-9-enoyl, n-C16:1) <=> Cardiolipin (tetrahexadec-9-enoyl, n-C16:1) + Glycerol  (periplasm)

103. Cardiolipin hydrolase (periplasm, n-C16:1)
   Cardiolipin (tetrahexadec-9-enoyl, n-C16:1) + H2O => H+ + 1,2-dihexadec-9-enoyl-sn-glycerol 3-phosphate + Phosphatidylglycerol (dihexadec-9-enoyl, n-C16:1)  (periplasm)

104. Phosphatidate phosphatase (periplasmic, n-C16:1)
   H2O + 1,2-dihexadec-9-enoyl-sn-glycerol 3-phosphate => 1,2-Diacyl-sn-glycerol (dihexadec-9-enoyl, n-C16:1) + Phosphate  (periplasm)
   Genes: WP_088982711.1

105. Phospholipase A1 (phosphatidylglycerol, n-C16:1) (periplasm)
   H2O + Phosphatidylglycerol (dihexadec-9-enoyl, n-C16:1) => 2-Acyl-sn-glycero-3-phosphoglycerol (n-C16:1) + H+ + Hexadecenoate (n-C16:1)  (periplasm)

106. Cardiolipin synthase (periplasmic, n-C18:0)
   2 Phosphatidylglycerol (dioctadecanoyl, n-C18:0) <=> Cardiolipin (tetraoctadecanoyl, n-C18:0) + Glycerol  (periplasm)

107. Cardiolipin hydrolase (periplasm, n-C18:0)
   Cardiolipin (tetraoctadecanoyl, n-C18:0) + H2O => H+ + 1,2-dioctadecanoyl-sn-glycerol 3-phosphate + Phosphatidylglycerol (dioctadecanoyl, n-C18:0)  (periplasm)

108. Phosphatidate phosphatase (periplasmic, n-C18:0)
   H2O + 1,2-dioctadecanoyl-sn-glycerol 3-phosphate => 1,2-Diacyl-sn-glycerol (dioctadecanoyl, n-C18:0) + Phosphate  (periplasm)
   Genes: WP_088982711.1

109. Phospholipase A1 (phosphatidylglycerol, n-C18:0) (periplasm)
   H2O + Phosphatidylglycerol (dioctadecanoyl, n-C18:0) => 2-Acyl-sn-glycero-3-phosphoglycerol (n-C18:0) + H+ + Octadecanoate (n-C18:0)  (periplasm)

110. Cardiolipin synthase (periplasmic, n-C18:1)
   2 Phosphatidylglycerol (dioctadec-11-enoyl, n-C18:1) <=> Cardiolipin (tetraoctadec-11-enoyl, n-C18:1) + Glycerol  (periplasm)

111. Cardiolipin hydrolase (periplasm, n-C18:1)
   Cardiolipin (tetraoctadec-11-enoyl, n-C18:1) + H2O => H+ + 1,2-dioctadec-11-enoyl-sn-glycerol 3-phosphate + Phosphatidylglycerol (dioctadec-11-enoyl, n-C18:1)  (periplasm)

112. Phosphatidate phosphatase (periplasmic, n-C18:1)
   H2O + 1,2-dioctadec-11-enoyl-sn-glycerol 3-phosphate => 1,2-Diacyl-sn-glycerol (dioctadec-11-enoyl, n-C18:1) + Phosphate  (periplasm)
   Genes: WP_088982711.1

113. Phospholipase A1 (phosphatidylglycerol, n-C18:1) (periplasm)
   H2O + Phosphatidylglycerol (dioctadec-11-enoyl, n-C18:1) => 2-Acyl-sn-glycero-3-phosphoglycerol (n-C18:1) + H+ + Octadecenoate (n-C18:1)  (periplasm)

114. Phosphatidylglycerol phosphate phosphatase (periplasm, n-C14:0)
   H2O + Phosphatidylglycerophosphate (ditetradecanoyl, n-C14:0) => Phosphatidylglycerol (ditetradecanoyl, n-C14:0) + Phosphate  (periplasm)
   Genes: WP_088982711.1

115. Phosphatidylglycerol phosphate phosphatase (periplasm, n-C14:1)
   H2O + Phosphatidylglycerophosphate (ditetradec-7-enoyl, n-C14:1) => Phosphatidylglycerol (ditetradec-7-enoyl, n-C14:1) + Phosphate  (periplasm)
   Genes: WP_088982711.1

116. Phosphatidylglycerol phosphate phosphatase (periplasm, n-C16:0), EC 3.1.3.27
   H2O + Phosphatidylglycerophosphate (dihexadecanoyl, n-C16:0) => Phosphatidylglycerol (dihexadecanoyl, n-C16:0) + Phosphate  (periplasm)
   Genes: WP_088982711.1

117. Phosphatidylglycerol phosphate phosphatase (periplasm, n-C16:1), EC 3.1.3.27
   H2O + Phosphatidylglycerophosphate (dihexadec-9-enoyl, n-C16:1) => Phosphatidylglycerol (dihexadec-9-enoyl, n-C16:1) + Phosphate  (periplasm)
   Genes: WP_088982711.1

118. Phosphatidylglycerol phosphate phosphatase (periplasm, n-C18:0), EC 3.1.3.27
   H2O + Phosphatidylglycerophosphate (dioctadecanoyl, n-C18:0) => Phosphatidylglycerol (dioctadecanoyl, n-C18:0) + Phosphate  (periplasm)
   Genes: WP_088982711.1

119. Phosphatidylglycerol phosphate phosphatase (periplasm, n-C18:1), EC 3.1.3.27
   H2O + Phosphatidylglycerophosphate (dioctadec-11-enoyl, n-C18:1) => Phosphatidylglycerol (dioctadec-11-enoyl, n-C18:1) + Phosphate  (periplasm)
   Genes: WP_088982711.1

120. Phospholipase A1 (phosphatidylethanolamine, n-C14:1) (periplasm)
   H2O + Phosphatidylethanolamine (ditetradec-7-enoyl, n-C14:1) => 2-Acyl-sn-glycero-3-phosphoethanolamine (n-C14:1) + H+ + Tetradecenoate (n-C14:1)  (periplasm)

121. Phospholipase A1 (phosphatidylethanolamine, n-C16:1) (periplasm)
   H2O + Phosphatidylethanolamine (dihexadec-9enoyl, n-C16:1) => 2-Acyl-sn-glycero-3-phosphoethanolamine (n-C16:1) + H+ + Hexadecenoate (n-C16:1)  (periplasm)

122. Phospholipase A1 (phosphatidylethanolamine, n-C18:1) (periplasm)
   H2O + Phosphatidylethanolamine (dioctadec-11-enoyl, n-C18:1) => 2-Acyl-sn-glycero-3-phosphoethanolamine (n-C18:1) + H+ + Octadecenoate (n-C18:1)  (periplasm)

123. Phospholipase A2 (phosphatidylethanolamine, n-C12:0) (periplasm)
   H2O + Phosphatidylethanolamine (didodecanoyl, n-C12:0) => 1-Acyl-sn-glycero-3-phosphoethanolamine (n-C12:0) + Dodecanoate (n-C12:0) + H+  (periplasm)

124. Lysophospholipase L1 (2-acylglycerophosphoethanolamine, n-C12:0) (periplasm)
   1-Acyl-sn-glycero-3-phosphoethanolamine (n-C12:0) + H2O => Dodecanoate (n-C12:0) + Sn-Glycero-3-phosphoethanolamine + H+  (periplasm)

125. Phospholipase A2 (phosphatidylethanolamine, n-C14:0) (periplasm)
   H2O + Phosphatidylethanolamine (ditetradecanoyl, n-C14:0) => 1-Acyl-sn-glycero-3-phosphoethanolamine (n-C14:0) + H+ + Tetradecanoate (n-C14:0)  (periplasm)

126. Lysophospholipase L1 (2-acylglycerophosphoethanolamine, n-C14:0) (periplasm)
   1-Acyl-sn-glycero-3-phosphoethanolamine (n-C14:0) + H2O => Sn-Glycero-3-phosphoethanolamine + H+ + Tetradecanoate (n-C14:0)  (periplasm)

127. Phospholipase A2 (phosphatidylethanolamine, n-C16:0) (periplasm)
   H2O + Phosphatidylethanolamine (dihexadecanoyl, n-C16:0) => 1-Acyl-sn-glycero-3-phosphoethanolamine (n-C16:0) + H+ + Hexadecanoate (n-C16:0)  (periplasm)

128. Lysophospholipase L1 (2-acylglycerophosphoethanolamine, n-C16:0) (periplasm)
   1-Acyl-sn-glycero-3-phosphoethanolamine (n-C16:0) + H2O => Sn-Glycero-3-phosphoethanolamine + H+ + Hexadecanoate (n-C16:0)  (periplasm)

129. Phospholipase A2 (phosphatidylethanolamine, n-C16:1) (periplasm)
   H2O + Phosphatidylethanolamine (dihexadec-9enoyl, n-C16:1) => 1-Acyl-sn-glycero-3-phosphoethanolamine (n-C16:1) + H+ + Hexadecenoate (n-C16:1)  (periplasm)

130. Lysophospholipase L1 (2-acylglycerophosphoethanolamine, n-C16:1) (periplasm)
   1-Acyl-sn-glycero-3-phosphoethanolamine (n-C16:1) + H2O => Sn-Glycero-3-phosphoethanolamine + H+ + Hexadecenoate (n-C16:1)  (periplasm)

131. Phospholipase A2 (phosphatidylethanolamine, n-C18:0) (periplasm)
   H2O + Phosphatidylethanolamine (dioctadecanoyl, n-C18:0) => 1-Acyl-sn-glycero-3-phosphoethanolamine (n-C18:0) + H+ + Octadecanoate (n-C18:0)  (periplasm)

132. Lysophospholipase L1 (2-acylglycerophosphoethanolamine, n-C18:0) (periplasm)
   1-Acyl-sn-glycero-3-phosphoethanolamine (n-C18:0) + H2O => Sn-Glycero-3-phosphoethanolamine + H+ + Octadecanoate (n-C18:0)  (periplasm)

133. Phospholipase A2 (phosphatidylethanolamine, n-C18:1) (periplasm)
   H2O + Phosphatidylethanolamine (dioctadec-11-enoyl, n-C18:1) => 1-Acyl-sn-glycero-3-phosphoethanolamine (n-C18:1) + H+ + Octadecenoate (n-C18:1)  (periplasm)

134. Lysophospholipase L1 (2-acylglycerophosphoethanolamine, n-C18:1) (periplasm)
   1-Acyl-sn-glycero-3-phosphoethanolamine (n-C18:1) + H2O => Sn-Glycero-3-phosphoethanolamine + H+ + Octadecenoate (n-C18:1)  (periplasm)

135. Sulfite reductase
   5 H+ + 3 NADH + Sulfite => 3 H2O + Hydrogen sulfide + 3 NAD+  (cytosol)

Genes: WP_088983747.1, WP_088985649.1, WP_088980216.1, WP_088983930.1, WP_088982279.1, WP_088982841.1, WP_088985501.1, WP_088982263.1, WP_088985229.1, WP_088980175.1, WP_088980235.1, WP_088985490.1, WP_088981438.1, WP_088981980.1, WP_088982601.1, WP_088985845.1, WP_088982711.1, WP_088982863.1, WP_088980120.1, WP_088985840.1, WP_088982132.1, WP_088985532.1

Subsystem: Glycerophospholipid metabolism